Polypeptide chain elongation in Spirosoma linguale DSM 74

Class: Protein biosynthesis. Proteins placed by automatic annotation (unreviewed entries).

Other members. Genes: efp (Slin_5247, D2QE02)
